Organism: Bacteroides intestinalis. Proteins placed by automatic annotation (unreviewed entries).

Sub-pathway: biotin from 7,8-diaminononanoate
Step 1 of 2: dethiobiotin synthase (EC 6.3.3.3). Genes: bioD (EAJ06_16595, A0A4Q5HCT5)
  (7R,8S)-7,8-diammoniononanoate + CO2 + ATP = (4R,5S)-dethiobiotin + ADP + phosphate + 3 H(+) [RHEA:15805]
  (7R,8S)-8-amino-7-(carboxyamino)nonanoate + ATP = (4R,5S)-dethiobiotin + ADP + phosphate + H(+) [RHEA:63684]
Step 2 of 2: biotin synthase (EC 2.8.1.6); adenosylmethionine--8-amino-7-oxononanoate transaminase (EC 2.6.1.62). Genes: bioB (EAJ06_16615, A0A4Q5HBV9)
  (4R,5S)-dethiobiotin + (sulfur carrier)-SH + 2 reduced [2Fe-2S]-[ferredoxin] + 2 S-adenosyl-L-methionine = (sulfur carrier)-H + biotin + 2 5'-deoxyadenosine + 2 L-methionine + 2 oxidized [2Fe-2S]-[ferredoxin] [RHEA:22060]
  (8S)-8-amino-7-oxononanoate + S-adenosyl-L-methionine = S-adenosyl-4-methylsulfanyl-2-oxobutanoate + (7R,8S)-7,8-diammoniononanoate [RHEA:16861]

Not placed at a step:
Member: malonyl-[acyl-carrier protein] O-methyltransferase (EC 2.1.1.197). Genes: bioC (EAJ06_16600, A0A3E4I8M8)
  malonyl-[ACP] + S-adenosyl-L-methionine = malonyl-[ACP] methyl ester + S-adenosyl-L-homocysteine [RHEA:17105]

Pathway: biotin biosynthesis (cofactor biosynthesis) in Bacteroides intestinalis.
